DTTP biosynthesis in Streptococcus penaeicida

Class: Pyrimidine metabolism. Proteins placed by automatic annotation (unreviewed entries).

Member: thymidylate synthase (EC 2.1.1.45). Genes: thyA (AT575_02860, A0A2N8LD82)
  dUMP + (6R)-5,10-methylene-5,6,7,8-tetrahydrofolate = 7,8-dihydrofolate + dTMP [RHEA:12104]
